Vitamins and Cofactor Biosynthesis in Bifidobacterium lemurum DSM 28807
Subsystem of EMBL GEMs Bifidobacterium lemurum DSM 28807, a genome-scale metabolic model of Bifidobacterium lemurum DSM 28807. It holds 6 reactions and 2 genes.
The model file names no subsystems; reactions are grouped by the subsystem or pathway that their identifiers have in BiGG, VMH, KEGG or MetaCyc, so a group may be only a fragment of its pathway.

reaction | equation | compartment | EC | gene rule | PMID
Hydroxymethylpyrimidine kinase (CTP) | 4-Amino-5-hydroxymethyl-2-methylpyrimidine + CTP => 4-Amino-2-methyl-5-phosphomethylpyrimidine + CDP + H+ | cytosol | - | WP_072726833.1 | -
Hydroxymethylpyrimidine kinase (UTP) | 4-Amino-5-hydroxymethyl-2-methylpyrimidine + UTP => 4-Amino-2-methyl-5-phosphomethylpyrimidine + H+ + UDP | cytosol | - | WP_072726833.1 | -
Hydroxymethylpyrimidine kinase (GTP) | 4-Amino-5-hydroxymethyl-2-methylpyrimidine + GTP => 4-Amino-2-methyl-5-phosphomethylpyrimidine + GDP + H+ | cytosol | - | WP_072726833.1 | -
2C-methyl-D-erythritol 2,4 cyclodiphosphate dehydratase | 2-C-methyl-D-erythritol 2,4-cyclodiphosphate + H+ + Ferredoxin (reduced form 4:2) => 1-hydroxy-2-methyl-2-(E)-butenyl 4-diphosphate + H2O + Ferredoxin (oxidized form 4:2) | cytosol | - | WP_072726872.1 | -
5,10-methylenetetrahydrofolate reductase (FADH2) | FADH2 + H+ + 5,10-Methylenetetrahydrofolate => 5-Methyltetrahydrofolate + FAD | cytosol | 1.7.99.5 | - | -
Phosphopantothenate-cysteine ligase | D-4'-Phosphopantothenate + CTP + L-Cysteine => N-((R)-4-Phosphopantothenoyl)-L-cysteine + CDP + H+ + Phosphate | cytosol | 6.3.2.5 | - | -